Phosphatidylinositol phosphate biosynthesis in Nocardioides szechwanensis

Class: Phospholipid metabolism. Proteins placed by automatic annotation (unreviewed entries).

Member. Genes: SAMN05192576_3379 (A0A1H0GXJ1)
  1,2-di-(9Z-octadecenoyl)-sn-glycero-3-cytidine-5'-diphosphate + 1D-myo-inositol 3-phosphate = 1,2-di-(9Z-octadecenoyl)-sn-glycero-3-phospho-(1D-myo-inositol-3-phosphate) + CMP + H(+) [RHEA:61216]
  a CDP-1,2-diacyl-sn-glycerol + 1D-myo-inositol 3-phosphate = a 1,2-diacyl-sn-glycero-3-phospho-(1D-myo-inositol-3-phosphate) + CMP + H(+) [RHEA:60504]
